RNA biosynthesis > transcriptional regulation > transcription factor (GeBP)
Daucus carota, MapMan bin assignment (PLAZA 5.0)

Identifier: 15.5.28
Parent bin: RNA biosynthesis > transcriptional regulation

Genes assigned to this bin (16):
DCAR_029727, DCAR_031683, DCAR_015731, DCAR_015679, DCAR_017288, DCAR_007740, DCAR_009695, DCAR_007866, DCAR_024903, DCAR_031282, DCAR_015700, DCAR_015900, DCAR_015667, DCAR_015710, DCAR_015989, DCAR_032280
